Organism: Cellulosilyticum lentocellum DSM 5427, genome GCF_000178835.2 (Clostridia); 8 of 9 orthologous groups of one pathway present.

- NadB, Aspartate oxidase (COG0029; EC 1.4.3.16): CLOLE_RS08120 (WP_013656615.1, 437 aa)
  L-aspartate + O2 = iminosuccinate + H2O2
- NadA, Quinolinate synthase (COG0379; EC 2.5.1.72): CLOLE_RS08115 (WP_013656614.1, 304 aa)
  iminosuccinate + dihydroxyacetone phosphate = quinolinate + phosphate + 2 H2O + H(+)
- NadC, Nicotinate-nucleotide pyrophosphorylase (COG0157; EC 2.4.2.19): CLOLE_RS08125 (WP_013656616.1, 283 aa)
  nicotinate beta-D-ribonucleotide + CO2 + diphosphate = quinolinate + 5-phospho-alpha-D-ribose 1-diphosphate + 2 H(+)
- PncB, Nicotinate phosphoribosyltransferase (COG1488; EC 6.3.4.21): CLOLE_RS07875 (WP_013656566.1, 510 aa), CLOLE_RS18275 (WP_013658600.1, 484 aa)
  5-phospho-alpha-D-ribose 1-diphosphate + nicotinate + ATP + H2O = nicotinate beta-D-ribonucleotide + ADP + phosphate + diphosphate
- NadE, NAD+ synthase (COG0171; EC 6.3.1.5): CLOLE_RS07880 (WP_013656567.1, 647 aa), CLOLE_RS11275 (WP_013657240.1, 644 aa)
  deamido-NAD(+) + NH4(+) + ATP = AMP + diphosphate + NAD(+) + H(+)
- NadR, Nicotinamide mononucleotide adenylyltransferase (COG1056; EC 2.7.7.1): CLOLE_RS19690 (WP_013658879.1, 335 aa)
  beta-nicotinamide D-ribonucleotide + ATP + H(+) = diphosphate + NAD(+)
- PncC, Nicotinamide mononucleotide deamidase (COG1546; EC 3.5.1.42): CLOLE_RS21900 (WP_013657467.1, 123 aa)
  beta-nicotinamide D-ribonucleotide + H2O = nicotinate beta-D-ribonucleotide + NH4(+)
- NadR3, Ribosylnicotinamide kinase (COG3172; EC 2.7.1.22): CLOLE_RS19690 (WP_013658879.1, 335 aa)
  beta-nicotinamide D-riboside + ATP = beta-nicotinamide D-ribonucleotide + ADP + H(+)
Not found in this genome: NadD (COG1057)

Pathway or system: NAD biosynthesis.
